D-alanine biosynthesis in Desulfobulbus oligotrophicus

Class: Amino-acid biosynthesis. Proteins placed by automatic annotation (unreviewed entries).

Sub-pathway: D-alanine from L-alanine
Step 1 of 1: alanine racemase (EC 5.1.1.1). Genes: alr (HP555_08905, A0A7T6AQN0)
  L-alanine = D-alanine [RHEA:20249]
